Organism: Rhizobium album. Proteins placed by automatic annotation (unreviewed entries).

Sub-pathway: (S)-malate from isocitrate
Step 2 of 2: malate synthase (EC 2.3.3.9). Genes: glcB (DEM27_30950, A0A2U2DGS4)
  glyoxylate + acetyl-CoA + H2O = (S)-malate + CoA + H(+) [RHEA:18181]

Pathway: glyoxylate cycle (carbohydrate metabolism) in Rhizobium album.
